Organism: Morganella psychrotolerans. Proteins placed by automatic annotation (unreviewed entries).

Other members. Genes: AYY18_06600 (A0A1B8HAQ9)

Pathway: nitrate reduction (assimilation) (nitrogen metabolism) in Morganella psychrotolerans.
